vernolate biosynthesis II

Organism: Mimulus guttatus
Source: MguttatusCyc enzyme list, placed on PMN pathways by enzyme name (computationally predicted pathway/genome database)

Steps:
1. 1-palmitoyl-2-linoleoyl-phosphatidylcholine + a reduced [NADPH-hemoprotein reductase] + dioxygen => 1-palmitoyl-2-vernoloyl-phosphatidylcholine + an oxidized [NADPH-hemoprotein reductase] + H2O (EC 1.14.14.M33; RXN-11671)
   enzyme: linoleate epoxidase, encoded by Migut.H01559, Migut.F00928, Migut.F01655

Genes (3): Migut.H01559, Migut.F00928, Migut.F01655

Identifier: PWY-7634
Synonyms: vernolic acid biosynthesis II
Pathway class: Vernolate Biosynthesis
Linked pathways: a [glycerolipid]-linoleate -> linoleate biosynthesis I (plants)
Expected taxonomic range: Viridiplantae
Expected taxonomic range: Viridiplantae
References: PMID 8267615, 8489257, 11842164, 9572738

Summary (from the reference record of this pathway):
General Background Vernolate (vernolic acid) is an unusual fatty acid with an 18-carbon chain that contains a cis double bond at position 9 and an epoxy group at positions 12-13. This unusual fatty acid is found in high concentration (from 60 up to 75%) in seed oils of several Asteraceae genera, including Stokesia, Vernonia, and Crepis [PMID 7033990], as well as certain Euphorbiaceae species such as Euphorbia lagascae and Bernardia pulchella. Small amount of vernolate and related epoxy fatty acids are also found in Avena sativa (white oat) [PMID 18707115]. Epoxy fatty acids are valuable products and are widely used as plastisizers. The ability of the epoxy group to crosslink makes vernolate-containing oils useful in adhesives and coating materials such as paint. It can also be used as a precursor of monomeric components of nylon-11 and nylon-12. Several types of enzymes have been reported to catalyze the synthesis of vernolate from linoleate. In Crepis palaestina a fatty acid desaturase-like enzyme is responsible for the epoxidation (see vernolate biosynthesis I) [PMID 9572738]. In the plant Euphorbia lagascae two different enzymes have been described - a peroxygenase that can epoxidize free linoleate to generate vernolate [PMID 8267615, 21784965] (see vernolate biosynthesis III), and a cytochrome P450 enzyme (this pathway). About This Pathway The cytochrome P450 has been reported to act on linoleate bound to phosphatidylcholine [PMID 8489257] as well as on free linoleate [PMID 8267615]. A cDNA encoding the enzyme, CYP726A1, was isolated from Euphorbia lagascae and heterologously expressed in yeast, confirming its proposed activity [PMID 11842164]. Its epoxygenase activity was demonstrated in an in vitro enzyme assay with the labeled substrate sn-1-palmitoyl-sn-2-[1[14C]linoleoyl-phosphatidylcholine. The epoxygenase activity was also demonstrated in an in vivo assay of the transgenic yeast cells when the growth medium was supplied with either linoleate or α-linolenate [PMID 11842164].
